Organism: Sinocyclocheilus grahami. Proteins placed by automatic annotation (unreviewed entries).

Sub-pathway: CTP from cytidine
Step 1 of 3: uridine/cytidine kinase (EC 2.7.1.48). Genes: uckl1a (A0A672L3T4), LOC107585889 (A0A672LPJ6), LOC107549113 (A0A672M460), LOC107560789 (A0A672M821), uckl1b (A0A672RFS2), uck1 (A0A672RWE7), LOC107598092 (A0A672RX57), si:ch211-243j20.2 (A0A672SB49), LOC107593786 (A0A672T4V8)
  uridine + ATP = UMP + ADP + H(+) [RHEA:16825]
  cytidine + ATP = CMP + ADP + H(+) [RHEA:24674]
Step 1 of 3: uridine/cytidine kinase (EC 2.7.1.48). Genes: uckl1a (A0A672L739), LOC107585889 (A0A672LV05), LOC107549113 (A0A672M644), LOC107599365 (A0A672NHK2), uckl1b (A0A672RFD2), LOC107598092 (A0A672RXV5), si:ch211-243j20.2 (A0A672SBJ1), LOC107593786 (A0A672T872)
  cytidine + ATP = CMP + ADP + H(+) [RHEA:24674]
  uridine + ATP = UMP + ADP + H(+) [RHEA:16825]

Not placed at a step:
Other members. Genes: ENSSGRG00000054042.1 (A0A672T6I4), ENSSGRG00000054043.1 (A0A672T8A2)

Pathway: CTP biosynthesis via salvage pathway (pyrimidine metabolism) in Sinocyclocheilus grahami.
